Organism: Rattus norvegicus (translated from human by orthology)
Evidence: text mining, prediction, high-throughput screens or automatic expansion of pathway diagrams; not curated as such by hand

Text-mined or predicted regulation:
- Transcription factors without a cited paper, each regulates transcription of [this gene product]: A0A8I5ZMQ8, Mitf [PAZAR, DoRothEA confidence D]; Cebpb, Ep300, Mxi1, Smc3, Usf2 [ENCODE-distal]; Egr1 [PAZAR, ReMap, DoRothEA confidence B]

Target: Siral2
Identifier: F7FDN4